A KEGG organism pathway
Organism: Bartonella clarridgeiae (Prokaryotes > Bacteria > Alphaproteobacteria > Bartonella)
Genes are placed on KEGG's reference pathway by orthology. The organism may not use every step.

[Reactions]
- Indole-3-acetaldehyde => Indole-3-acetate. Indole-3-acetaldehyde + NAD+ + H2O <=> Indole-3-acetate + NADH + H+ (R02678, EC 1.2.1.3). Catalysed by aldehyde dehydrogenase (NAD+): aldA (BARCL_0229).
- 2-Oxoadipate => Glutaryl-CoA. 2-Oxoadipate + CoA + NAD+ <=> Glutaryl-CoA + CO2 + NADH + H+ (R01933, EC 1.2.1.-). Catalysed by dihydrolipoyl dehydrogenase: lpdA (BARCL_0596), lpdA (BARCL_1376); 2-oxoglutarate dehydrogenase E2 component (dihydrolipoamide succinyltransferase): sucB (BARCL_1377).
- 5-Hydroxyindoleacetaldehyde => 5-Hydroxyindoleacetate. 5-Hydroxyindoleacetaldehyde + NAD+ + H2O <=> 5-Hydroxyindoleacetate + H+ + NADH (R04903, EC 1.2.1.3). Catalysed by aldehyde dehydrogenase (NAD+): aldA.

[Compounds on the reference map, across all species]
Acetyl-CoA; L-Tryptophan; Anthranilate; 2-Oxoadipate; L-Kynurenine; Indolepyruvate; Acetoacetyl-CoA; Tryptamine; Indole; Glutaryl-CoA; 3-Hydroxyanthranilate; Indole-3-acetaldehyde; 5-Hydroxy-L-tryptophan; Serotonin; Crotonoyl-CoA; Indole-3-acetate; Indole-3-ethanol; N-Acetylserotonin; 7,8-Dihydroxykynurenate; (S)-3-Hydroxybutanoyl-CoA; 7,8-Dihydro-7,8-dihydroxykynurenate; 4-(2-Aminophenyl)-2,4-dioxobutanoate; Melatonin; 4-Hydroxy-2-quinolinecarboxylic acid; 2-Aminophenol; 2-Aminophenoxazin-3-one; N-Acetylisatin; 2-Aminomuconate; N-Acetylindoxyl; Xanthurenic acid; (Indol-3-yl)acetamide; L-Formylkynurenine; 2,3-Dihydroxyindole; Indole-3-acetaldehyde oxime; 3-Indoleacetonitrile; 3-Hydroxy-L-kynurenine; (Indol-3-yl)glycolaldehyde; gamma-Oxalocrotonate; 2-Formylaminobenzaldehyde; Quinolinate; 2-Aminomuconate semialdehyde; 2-Amino-3-carboxymuconate semialdehyde; 5-Hydroxyindoleacetaldehyde; 5-Hydroxyindoleacetate; 3-Hydroxykynurenamine; 4,8-Dihydroxyquinoline; 5-Hydroxykynurenamine; 4,6-Dihydroxyquinoline; Cinnavalininate; 5-(3'-Carboxy-3'-oxopropenyl)-4,6-dihydroxypicolinate; Formyl-N-acetyl-5-methoxykynurenamine; 6-Hydroxymelatonin; 3-Methylindolepyruvate; 4-(2-Amino-3-hydroxyphenyl)-2,4-dioxobutanoate; 5-Hydroxyindolepyruvate; Formyl-5-hydroxykynurenamine; 5-Hydroxy-N-formylkynurenine; 5-Hydroxykynurenine; 4-(2-Amino-5-hydroxyphenyl)-2,4-dioxobutanoate; Formylanthranilate; 5-(2'-Formylethyl)-4,6-dihydroxypicolinate; 5-(2'-Carboxyethyl)-4,6-dihydroxypicolinate; 5-(3'-Carboxy-3'-oxopropyl)-4,6-dihydroxypicolinate; Indoxyl; 5-Methoxytryptamine; 5-Methoxyindoleacetate; 6-Hydroxykynurenate; 8-Methoxykynurenate; 3-Methoxyanthranilate; 5-Hydroxyindoleacetylglycine; 3-Methyldioxyindole; 2-Formaminobenzoylacetate; Glucobrassicin; N-Methylserotonin; N-Methyltryptamine; Skatole; Picolinic acid; Indolylmethylthiohydroximate; Indolylmethyl-desulfoglucosinolate; S-(Indolylmethylthiohydroximoyl)-L-cysteine; N-Hydroxyl-tryptamine; (R)-(Indol-3-yl)lactate; 2-Oxoindole-3-acetate

This pathway is Tryptophan metabolism - Bartonella clarridgeiae.
KEGG pathway bcd00380
Class: Metabolism > Amino acid metabolism

[Related pathways]
- Glycolysis / Gluconeogenesis; Phenylalanine, tyrosine and tryptophan biosynthesis; Nicotinate and nicotinamide metabolism
